A KEGG organism pathway
Organism: Usitatibacter palustris (Prokaryotes > Bacteria > Betaproteobacteria > Usitatibacter)
The steps and any description are KEGG's general ones. This genome's genes are matched to them by orthology.

Reaction sequence 1
Step 1: UDP-glucose => UDP-glucuronate. UDP-glucose + H2O + 2 NAD+ <=> UDP-glucuronate + 2 NADH + 2 H+ (R00286, EC 1.1.1.22). Catalysed by UDPglucose 6-dehydrogenase: rkpK (DSM104440_02356).
Step 2: UDP-glucuronate <=> UDP-D-galacturonate (R01385, EC 5.1.3.6). Catalysed by UDP-glucuronate 4-epimerase: wbgU (DSM104440_02492).

Further reactions
  L-Gulonate <=> L-Gulono-1,4-lactone. L-Gulono-1,4-lactone + H2O <=> L-Gulonate (R02933, EC 3.1.1.17). Catalysed by gluconolactonase: gnl (DSM104440_03499).
  D-Glucuronolactone <=> D-Glucarate. D-Glucuronolactone + NAD+ + 2 H2O <=> D-Glucarate + NADH + H+ (R02957, EC 1.2.1.3). Catalysed by aldehyde dehydrogenase (NAD+): betB_2 (DSM104440_02103).
  D-Glucarate <=> 5-Dehydro-4-deoxy-D-glucarate. D-Glucarate <=> 5-Dehydro-4-deoxy-D-glucarate + H2O (R02752, EC 4.2.1.40). Catalysed by glucarate dehydratase: gudD_1 (DSM104440_01945), gudD_2 (DSM104440_02070).
  2,5-Dioxopentanoate <=> 2-Oxoglutarate. 2,5-Dioxopentanoate + NADP+ + H2O <=> 2-Oxoglutarate + NADPH + H+ (R00264, EC 1.2.1.3). Catalysed by aldehyde dehydrogenase (NAD+): betB_2.
  5-Dehydro-4-deoxy-D-glucarate <=> 2-Hydroxy-3-oxopropanoate + Pyruvate. 5-Dehydro-4-deoxy-D-glucarate <=> Pyruvate + 2-Hydroxy-3-oxopropanoate (R02754, EC 4.1.2.20). Catalysed by 2-dehydro-3-deoxyglucarate aldolase: garL (DSM104440_03500).
  2-Hydroxy-3-oxopropanoate + Pyruvate <=> 2-Dehydro-3-deoxy-D-glucarate (R03277, EC 4.1.2.20). Catalysed by 2-dehydro-3-deoxyglucarate aldolase: garL.
  D-Glucarate <=> 2-Dehydro-3-deoxy-D-glucarate. D-Glucarate <=> 2-Dehydro-3-deoxy-D-glucarate + H2O (R08056, EC 4.2.1.40). Catalysed by glucarate dehydratase: gudD_1, gudD_2.
  D-Galacturonate => D-Galactaro-1,5-lactone. D-Galacturonate + NAD+ <=> D-Galactaro-1,5-lactone + NADH + H+ (R10841, EC 1.1.1.203). Catalysed by uronate dehydrogenase: udh (DSM104440_01432).
  D-Galactaro-1,5-lactone <=> D-Galactaro-1,4-lactone (R10846, EC 5.4.1.4). Catalysed by D-galactarolactone isomerase: DSM104440_01301.
  L-Arabinonate <=> 2-Dehydro-3-deoxy-L-arabinonate. L-Arabinonate <=> 2-Dehydro-3-deoxy-L-arabinonate + H2O (R02522, EC 4.2.1.25). Catalysed by L-arabonate dehydrase: araC_2 (DSM104440_01595).
  D-Galactarate <=> 5-Dehydro-4-deoxy-D-glucarate. D-Galactarate <=> 5-Dehydro-4-deoxy-D-glucarate + H2O (R05608, EC 4.2.1.42). Catalysed by galactarate dehydratase: garD_2 (DSM104440_01948).

This pathway is Ascorbate and aldarate metabolism - Usitatibacter palustris.
KEGG pathway upl00053
Class: Metabolism > Carbohydrate metabolism

Modules complete in this genome
  UDP-GlcA/GalA biosynthesis, UDP-Glc => UDP-GlcA => UDP-GalA (M00999)
